Carbon fixation pathways in prokaryotes - Rouxiella sp. WC2420
KEGG pathway rou00720
Organism: Rouxiella sp. WC2420 (Prokaryotes > Bacteria > Enterobacteria > Rouxiella)
Derived from the reference map by orthology, which does not show that the pathway is active here.
Only part of this genome's gene assignments is listed here.
Class: Metabolism > Energy metabolism

Phosphate acetyltransferase-acetate kinase pathway, acetyl-CoA => acetate (module M00579, complete in this genome)
1. Acetyl-CoA <=> Acetyl phosphate. Acetyl-CoA + Orthophosphate <=> CoA + Acetyl phosphate (R00230, EC 2.3.1.8). Catalysed by phosphate acetyltransferase: pta (AB3G37_06940).
2. Acetyl phosphate <=> Acetate. ATP + Acetate <=> ADP + Acetyl phosphate (R00315, EC 2.7.2.1). Catalysed by acetate kinase: ackA (AB3G37_06945).

Reductive citrate cycle (Arnon-Buchanan cycle) (module M00173, partly present)
1. Acetyl-CoA => Pyruvate. Reaction R01196 or R10866.
2. Pyruvate => Phosphoenolpyruvate. Reaction R00199 or R00206.
3. Phosphoenolpyruvate => Oxaloacetate. Orthophosphate + Oxaloacetate <=> H2O + Phosphoenolpyruvate + CO2 (R00345, EC 4.1.1.31). Catalysed by phosphoenolpyruvate carboxylase: ppc (AB3G37_23555).
4. Oxaloacetate => (S)-Malate. (S)-Malate + NAD+ <=> Oxaloacetate + NADH + H+ (R00342, EC 1.1.1.37). Catalysed by malate dehydrogenase: mdh (AB3G37_02750).
5. (S)-Malate <=> Fumarate. (S)-Malate <=> Fumarate + H2O (R01082, EC 4.2.1.2). Catalysed by fumarate hydratase, class II: fumC (AB3G37_11445).
6. Fumarate <=> Succinate. Quinone + Succinate <=> Hydroquinone + Fumarate (R02164, EC 1.3.5.1). Catalysed by succinate dehydrogenase flavoprotein subunit: sdhA (AB3G37_18630); succinate dehydrogenase cytochrome b subunit: sdhC (AB3G37_18640); succinate dehydrogenase membrane anchor subunit: sdhD (AB3G37_18635).
7. Succinate => Succinyl-CoA. ATP + Succinate + CoA <=> ADP + Orthophosphate + Succinyl-CoA (R00405, EC 6.2.1.5). Catalysed by succinyl-CoA synthetase alpha subunit: sucD (AB3G37_18605); succinyl-CoA synthetase beta subunit: sucC (AB3G37_18610).
8. Succinyl-CoA => 2-Oxoglutarate. Reaction R01197.
9. 2-Oxoglutarate => Isocitrate. Isocitrate + NADP+ <=> 2-Oxoglutarate + CO2 + NADPH + H+ (R00267, EC 1.1.1.42). Catalysed by isocitrate dehydrogenase: icd (AB3G37_16575).
10. Isocitrate => cis-Aconitate. Isocitrate <=> cis-Aconitate + H2O (R01900, EC 4.2.1.3). Catalysed by aconitate hydratase 2 / 2-methylisocitrate dehydratase: acnB (AB3G37_20990).
11. cis-Aconitate => Citrate. Citrate <=> cis-Aconitate + H2O (R01325, EC 4.2.1.3). Catalysed by aconitate hydratase 2 / 2-methylisocitrate dehydratase: acnB.
12. Citrate => (3S)-Citryl-CoA. Reaction R01322.
13. (3S)-Citryl-CoA => Oxaloacetate + Acetyl-CoA. Reaction R00354.

Further reactions
* Acetyl-CoA => Malonyl-CoA. ATP + Acetyl-CoA + HCO3- <=> ADP + Orthophosphate + Malonyl-CoA (R00742, EC 6.4.1.2). Catalysed by acetyl-CoA carboxylase, biotin carboxylase subunit: accC (AB3G37_22285); acetyl-CoA carboxylase carboxyl transferase subunit beta: accD (AB3G37_06835); acetyl-CoA carboxylase biotin carboxyl carrier protein: accB (AB3G37_22280).
* 10-Formyltetrahydrofolate => 5,10-Methenyltetrahydrofolate. 5,10-Methenyltetrahydrofolate + H2O <=> 10-Formyltetrahydrofolate + H+ (R01655, EC 3.5.4.9). Catalysed by methylenetetrahydrofolate dehydrogenase (NADP+) / methenyltetrahydrofolate cyclohydrolase: folD (AB3G37_19205).
* 5,10-Methenyltetrahydrofolate => 5,10-Methylenetetrahydrofolate. 5,10-Methylenetetrahydrofolate + NADP+ <=> 5,10-Methenyltetrahydrofolate + NADPH (R01220, EC 1.5.1.5). Catalysed by methylenetetrahydrofolate dehydrogenase (NADP+) / methenyltetrahydrofolate cyclohydrolase: folD.
* 5,10-Methylenetetrahydrofolate => 5-Methyltetrahydrofolate. 5-Methyltetrahydrofolate + NAD+ <=> 5,10-Methylenetetrahydrofolate + NADH + H+ (R07168, EC 1.5.1.54). Catalysed by methylenetetrahydrofolate reductase (NADH): metF (AB3G37_23560).
* Acetate => Acetyl-CoA. ATP + Acetate + CoA <=> AMP + Diphosphate + Acetyl-CoA (R00235, EC 6.2.1.1). Catalysed by acetyl-CoA synthetase: acs (AB3G37_02050).

Modules complete in this genome
* Phosphate acetyltransferase-acetate kinase pathway, acetyl-CoA => acetate (M00579)
